KBase model GCF_000014905.1: Glycerophospholipid metabolism
Organism: Candidatus Solibacter usitatus Ellin6076
50 reactions and 16 genes.
The model file names no subsystems; reactions are grouped by the subsystem or pathway that their identifiers have in BiGG, VMH, KEGG or MetaCyc, so a group may be only a fragment of its pathway.

- H+ + Myristoyl-ACP + 1-tetradecanoyl-sn-glycerol 3-phosphate -> ACP + 1,2-ditetradecanoyl-sn-glycerol 3-phosphate in the cytosol. 1-tetradecanoyl-sn-glycerol 3-phosphate O-acyltransferase (n-C14:0) (EC 2.3.1.51), encoded by ACID_RS27565 and ACID_RS28825 and ACID_RS27855.
- CTP + 1,2-ditetradecanoyl-sn-glycerol 3-phosphate <-> PPi + H+ + CDP-1,2-ditetradecanoylglycerol in the cytosol. CDP-diacylglycerol synthetase (n-C14:0) (EC 2.7.7.41), encoded by ACID_RS41645.
- L-Serine + CDP-1,2-ditetradecanoylglycerol -> CMP + 2 H+ + phosphatidylserine ditetradecanoyl in the cytosol. Phosphatidylserine syntase (n-C14:0) (EC 2.7.8.8), encoded by ACID_RS08760.
- 2 H+ + phosphatidylserine ditetradecanoyl <-> CO2 + phosphatidylethanolamine ditetradecanoyl in the cytosol. Phosphatidylserine decarboxylase (n-C14:0) (EC 4.1.1.65), encoded by ACID_RS08755.
- Glycerol-3-phosphate + CDP-1,2-ditetradecanoylglycerol <-> CMP + Phosphatidylglycerophosphate ditetradecanoyl in the cytosol. Phosphatidylglycerol synthase (n-C14:0) (EC 2.7.8.5), encoded by ACID_RS19655 and ACID_RS34250 and ACID_RS32185.
- H2O + Phosphatidylglycerophosphate ditetradecanoyl -> Phosphate + H+ + Phosphatidylglycerol ditetradecanoyl in the cytosol. phosphatidylglycerol phosphate phosphatase (n-C14:0) (EC 3.1.3.27), encoded by ACID_RS07965.
- H2O + Glycerophosphoglycerol -> H+ + Glycerol-3-phosphate + Glycerol in the cytosol. Glycerophosphodiester phosphodiesterase (Glycerophosphoglycerol) (EC 3.1.4.46), encoded by ACID_RS25050 and ACID_RS35715.
- NADP + Glycerol-3-phosphate <-> NADPH + H+ + Glycerone-phosphate in the cytosol. sn-Glycerol-3-phosphate:NADP+ 2-oxidoreductase (EC 1.1.1.94), encoded by ACID_RS01590.
- NAD + Glycerol-3-phosphate <-> NADH + H+ + Glycerone-phosphate in the cytosol. sn-Glycerol-3-phosphate:NAD+ 2-oxidoreductase (EC 1.1.1.8, 1.1.1.94), encoded by ACID_RS01590.
- FAD + H+ + Glycerol-3-phosphate <-> Glycerone-phosphate + FADH2 in the cytosol. sn-Glycerol-3-phosphate:(acceptor) 2-oxidoreductase (EC 1.1.5.3, 1.1.99.5), encoded by ACID_RS28115.
- Glycerol-3-phosphate + CDP-1,2-dihexadecanoylglycerol <-> CMP + Phosphatidylglycerophosphate dihexadecanoyl in the cytosol. Phosphatidylglycerol synthase (n-C16:0) (EC 2.7.8.5), encoded by ACID_RS19655 and ACID_RS34250 and ACID_RS32185.
- H2O + Phosphatidylglycerophosphate dihexadecanoyl -> Phosphate + H+ + Phosphatidylglycerol dihexadecanoyl in the cytosol. phosphatidylglycerol phosphate phosphatase (n-C16:0) (EC 3.1.3.27), encoded by ACID_RS07965.
- Glycerol-3-phosphate + CDP-1,2-dioctadec-11-enoylglycerol <-> CMP + Phosphatidylglycerophosphate dioctadec-11-enoyl in the cytosol. Phosphatidylglycerol synthase (n-C18:1) (EC 2.7.8.5), encoded by ACID_RS19655 and ACID_RS34250 and ACID_RS32185.
- H2O + Phosphatidylglycerophosphate dioctadec-11-enoyl -> Phosphate + H+ + Phosphatidylglycerol dioctadec-11-enoyl in the cytosol. phosphatidylglycerol phosphate phosphatase (n-C18:1) (EC 3.1.3.27), encoded by ACID_RS07965.
- Glycerol-3-phosphate + CDP-1,2-dioctadecanoylglycerol <-> CMP + Phosphatidylglycerophosphate dioctadecanoyl in the cytosol. Phosphatidylglycerol synthase (n-C18:0) (EC 2.7.8.5), encoded by ACID_RS19655 and ACID_RS34250 and ACID_RS32185.
- H2O + Phosphatidylglycerophosphate dioctadecanoyl -> Phosphate + H+ + Phosphatidylglycerol dioctadecanoyl in the cytosol. phosphatidylglycerol phosphate phosphatase (n-C18:0) (EC 3.1.3.27), encoded by ACID_RS07965.
- Glycerol-3-phosphate + CDP-1,2-ditetradec-7-enoylglycerol <-> CMP + Phosphatidylglycerophosphate ditetradec-7-enoyl in the cytosol. Phosphatidylglycerol synthase (n-C14:1) (EC 2.7.8.5), encoded by ACID_RS19655 and ACID_RS34250 and ACID_RS32185.
- H2O + Phosphatidylglycerophosphate ditetradec-7-enoyl -> Phosphate + H+ + Phosphatidylglycerol ditetradec-7-enoyl in the cytosol. phosphatidylglycerol phosphate phosphatase (n-C14:1) (EC 3.1.3.27), encoded by ACID_RS07965.
- Glycerol-3-phosphate + CDP-1,2-didodecanoylglycerol <-> CMP + Phosphatidylglycerophosphate didodecanoyl in the cytosol. Phosphatidylglycerol synthase (n-C12:0) (EC 2.7.8.5), encoded by ACID_RS19655 and ACID_RS34250 and ACID_RS32185.
- H2O + Phosphatidylglycerophosphate didodecanoyl -> Phosphate + H+ + Phosphatidylglycerol didodecanoyl in the cytosol. phosphatidylglycerol phosphate phosphatase (n-C14:0) (EC 3.1.3.27), encoded by ACID_RS07965.
- Glycerol-3-phosphate + CDP-1,2-dihexadec-9-enoylglycerol <-> CMP + Phosphatidylglycerophosphate dihexadec-9-enoyl in the cytosol. Phosphatidylglycerol synthase (n-C16:1) (EC 2.7.8.5), encoded by ACID_RS19655 and ACID_RS34250 and ACID_RS32185.
- H2O + Phosphatidylglycerophosphate dihexadec-9-enoyl -> Phosphate + H+ + Phosphatidylglycerol dihexadec-9-enoyl in the cytosol. phosphatidylglycerol phosphate phosphatase (n-C16:1) (EC 3.1.3.27), encoded by ACID_RS07965.
- H+ + Glycerol-3-phosphate + Octadecanoyl-ACP -> ACP + 1-octadecanoyl-sn-glycerol 3-phosphate in the cytosol. glycerol-3-phosphate acyltransferase (C18:0) (EC 2.3.1.15), no gene assigned.
- 2 H+ + Octadecanoyl-ACP + 1-octadecanoyl-sn-glycerol 3-phosphate -> ACP + 1,2-dioctadecanoyl-sn-glycerol 3-phosphate in the cytosol. 1-octadecanoyl-sn-glycerol 3-phosphate O-acyltransferase (n-C18:0) (EC 2.3.1.51), encoded by ACID_RS27565 and ACID_RS28825 and ACID_RS27855.
- CTP + 1,2-dioctadecanoyl-sn-glycerol 3-phosphate <-> PPi + H+ + CDP-1,2-dioctadecanoylglycerol in the cytosol. CDP-diacylglycerol synthetase (n-C18:0) (EC 2.7.7.41), encoded by ACID_RS41645.
- L-Serine + CDP-1,2-dioctadecanoylglycerol -> CMP + 2 H+ + phosphatidylserine dioctadecanoyl in the cytosol. Phosphatidylserine syntase (n-C18:0) (EC 2.7.8.8), encoded by ACID_RS08760.
- 2 H+ + phosphatidylserine dioctadecanoyl <-> CO2 + phosphatidylethanolamine dioctadecanoyl in the cytosol. Phosphatidylserine decarboxylase (n-C18:0) (EC 4.1.1.65), encoded by ACID_RS08755.
- H+ + Dodecanoyl-ACP + 1-dodecanoyl-sn-glycerol 3-phosphate -> ACP + 1,2-didodecanoyl-sn-glycerol 3-phosphate in the cytosol. 1-tetradecanoyl-sn-glycerol 3-phosphate O-acyltransferase (n-C12:0) (EC 2.3.1.51), encoded by ACID_RS27565 and ACID_RS28825 and ACID_RS27855.
- CTP + 1,2-didodecanoyl-sn-glycerol 3-phosphate <-> PPi + H+ + CDP-1,2-didodecanoylglycerol in the cytosol. CDP-diacylglycerol synthetase (n-C12:0) (EC 2.7.7.41), encoded by ACID_RS41645.
- L-Serine + CDP-1,2-didodecanoylglycerol -> CMP + 2 H+ + phosphatidylserine didodecanoyl in the cytosol. Phosphatidylserine syntase (n-C12:0) (EC 2.7.8.8), encoded by ACID_RS08760.
- 2 H+ + phosphatidylserine didodecanoyl <-> CO2 + phosphatidylethanolamine didodecanoyl in the cytosol. Phosphatidylserine decarboxylase (n-C12:0) (EC 4.1.1.65), encoded by ACID_RS08755.
- H2O + Glycerophosphocholine -> H+ + Glycerol-3-phosphate + Choline in the cytosol. sn-Glycero-3-phosphocholine glycerophosphohydrolase (EC 3.1.4.2, 3.1.4.46), encoded by ACID_RS25050 and ACID_RS35715.
- H+ + Palmitoyl-ACP + 1-hexadecanoyl-sn-glycerol 3-phosphate -> ACP + 1,2-dihexadecanoyl-sn-glycerol 3-phosphate in the cytosol. 1-hexadecanoyl-sn-glycerol 3-phosphate O-acyltransferase (n-C16:0) (EC 2.3.1.51), encoded by ACID_RS27565 and ACID_RS28825 and ACID_RS27855.
- CTP + 1,2-dihexadecanoyl-sn-glycerol 3-phosphate <-> PPi + H+ + CDP-1,2-dihexadecanoylglycerol in the cytosol. CDP-diacylglycerol synthetase (n-C16:0) (EC 2.7.7.41), encoded by ACID_RS41645.
- L-Serine + CDP-1,2-dihexadecanoylglycerol -> CMP + 2 H+ + phosphatidylserine dihexadecanoyl in the cytosol. Phosphatidylserine syntase (n-C16:0) (EC 2.7.8.8), encoded by ACID_RS08760.
- 2 H+ + phosphatidylserine dihexadecanoyl <-> CO2 + phosphatidylethanolamine dihexadecanoyl in the cytosol. Phosphatidylserine decarboxylase (n-C16:0) (EC 4.1.1.65), encoded by ACID_RS08755.
- H+ + Tetradecenoyl-ACP + 1-tetradec-7-enoyl-sn-glycerol 3-phosphate -> ACP + 1,2-ditetradec-7-enoyl-sn-glycerol 3-phosphate in the cytosol. 1-tetradec-7-enoyl-sn-glycerol 3-phosphate O-acyltransferase (n-C14:1) (EC 2.3.1.51), encoded by ACID_RS27565 and ACID_RS28825 and ACID_RS27855.
- CTP + 1,2-ditetradec-7-enoyl-sn-glycerol 3-phosphate <-> PPi + H+ + CDP-1,2-ditetradec-7-enoylglycerol in the cytosol. CDP-diacylglycerol synthetase (n-C14:1) (EC 2.7.7.41), encoded by ACID_RS41645.
- L-Serine + CDP-1,2-ditetradec-7-enoylglycerol -> CMP + 2 H+ + phosphatidylserine ditetradec-7-enoyl in the cytosol. Phosphatidylserine syntase (n-C14:1) (EC 2.7.8.8), encoded by ACID_RS08760.
- 2 H+ + phosphatidylserine ditetradec-7-enoyl <-> CO2 + phosphatidylethanolamine ditetradec-7-enoyl in the cytosol. Phosphatidylserine decarboxylase (n-C14:1) (EC 4.1.1.65), encoded by ACID_RS08755.
- H+ + Octadecenoyl-ACP + 1-octadec-11-enoyl-sn-glycerol 3-phosphate -> ACP + 1,2-dioctadec-11-enoyl-sn-glycerol 3-phosphate in the cytosol. 1-octadec-7-enoyl-sn-glycerol 3-phosphate O-acyltransferase (n-C18:1) (EC 2.3.1.51), encoded by ACID_RS27565 and ACID_RS28825 and ACID_RS27855.
- CTP + 1,2-dioctadec-11-enoyl-sn-glycerol 3-phosphate <-> PPi + H+ + CDP-1,2-dioctadec-11-enoylglycerol in the cytosol. CDP-diacylglycerol synthetase (n-C18:1) (EC 2.7.7.41), encoded by ACID_RS41645.
- L-Serine + CDP-1,2-dioctadec-11-enoylglycerol -> CMP + 2 H+ + phosphatidylserine dioctadec-11-enoyl in the cytosol. Phosphatidylserine syntase (n-C18:1) (EC 2.7.8.8), encoded by ACID_RS08760.
- 2 H+ + phosphatidylserine dioctadec-11-enoyl <-> CO2 + phosphatidylethanolamine dioctadec-11-enoyl in the cytosol. Phosphatidylserine decarboxylase (n-C18:1) (EC 4.1.1.65), encoded by ACID_RS08755.
- H2O + Glycerophosphoethanolamine -> H+ + Glycerol-3-phosphate + Aminoethanol in the cytosol. sn-Glycero-3-phosphoethanolamine glycerophosphohydrolase (EC 3.1.4.2, 3.1.4.46), encoded by ACID_RS25050 and ACID_RS35715.
- Aminoethanol -> NH3 + Acetaldehyde in the cytosol. ethanolamine ammonia-lyase (acetaldehyde-forming) (EC 4.3.1.7), encoded by ACID_RS19545 or ACID_RS19540.
- H+ + Hexadecenoyl-ACP + 1-hexadec-9-enoyl-sn-glycerol 3-phosphate -> ACP + 1,2-dihexadec-9-enoyl-sn-glycerol 3-phosphate in the cytosol. 1-hexadec-7-enoyl-sn-glycerol 3-phosphate O-acyltransferase (n-C16:1) (EC 2.3.1.51), encoded by ACID_RS27565 and ACID_RS28825 and ACID_RS27855.
- CTP + 1,2-dihexadec-9-enoyl-sn-glycerol 3-phosphate <-> PPi + H+ + CDP-1,2-dihexadec-9-enoylglycerol in the cytosol. CDP-diacylglycerol synthetase (n-C16:1) (EC 2.7.7.41), encoded by ACID_RS41645.
- L-Serine + CDP-1,2-dihexadec-9-enoylglycerol -> CMP + 2 H+ + phosphatidylserine dihexadec-9-enoyl in the cytosol. Phosphatidylserine syntase (n-C16:1) (EC 2.7.8.8), encoded by ACID_RS08760.
- 2 H+ + phosphatidylserine dihexadec-9-enoyl <-> CO2 + phosphatidylethanolamine dihexadec-9enoyl in the cytosol. Phosphatidylserine decarboxylase (n-C16:1) (EC 4.1.1.65), encoded by ACID_RS08755.